MapMan bin: External stimuli response > light > red/far red light
Species: Secale cereale
Database: MapMan bin assignment (PLAZA 5.0)
Identifier: 26.1.1
Parent bin: External stimuli response > light
Child terms with annotated genes: External stimuli response > light > red/far red light > phytochrome photoreceptor (PHY) (4); External stimuli response > light > red/far red light > PHY-A translocation regulator (FHY1/FHL) (1); External stimuli response > light > red/far red light > substrate adaptor module of CUL4-DDB1 ubiquitin ligase complex (4); External stimuli response > light > red/far red light > substrate adaptor of  phytochrome signalling SCF ubiquitin ligase (EID1) (1); External stimuli response > light > red/far red light > substrate adaptor of phytochrome signalling SCF ubiquitin ligase (AFR) (3); External stimuli response > light > red/far red light > transcriptional regulator (PIF) (5); External stimuli response > light > red/far red light > phytochrome-mediated agravitropism (1)

External stimuli response > light > red/far red light > phytochrome photoreceptor (PHY) (4):
GWHGASIY028400 GWHGASIY038884 GWHGASIY017943 GWHGASIY019533

External stimuli response > light > red/far red light > PHY-A translocation regulator (FHY1/FHL) (1):
GWHGASIY038538

External stimuli response > light > red/far red light > substrate adaptor module of CUL4-DDB1 ubiquitin ligase complex (4):
GWHGASIY015918 GWHGASIY033418 GWHGASIY005295 GWHGASIY005296

External stimuli response > light > red/far red light > substrate adaptor of  phytochrome signalling SCF ubiquitin ligase (EID1) (1):
GWHGASIY003137

External stimuli response > light > red/far red light > substrate adaptor of phytochrome signalling SCF ubiquitin ligase (AFR) (3):
- GWHGASIY042201
- GWHGASIY005743
- GWHGASIY011282

External stimuli response > light > red/far red light > transcriptional regulator (PIF) (5):
- GWHGASIY008322
- GWHGASIY024465
- GWHGASIY028129
- GWHGASIY028959
- GWHGASIY028968

External stimuli response > light > red/far red light > phytochrome-mediated agravitropism (1):
GWHGASIY041216
